Organism: Bifidobacterium erythrocebi. Proteins placed by automatic annotation (unreviewed entries).

Sub-pathway: D-ribose 5-phosphate from beta-D-ribopyranose
Step 2 of 2: ribokinase (EC 2.7.1.15). Genes: rbsK (G1C98_1277, A0A7Y0HUT9), rbsK (G1C98_0678, A0A7Y0HV82)
  D-ribose + ATP = D-ribose 5-phosphate + ADP + H(+) [RHEA:13697]

Pathway: D-ribose degradation (carbohydrate metabolism) in Bifidobacterium erythrocebi.
